MapMan bin: Protein homeostasis > ubiquitin-proteasome system > membrane-associated protein degradation > ER-associated protein degradation (ERAD) > substrate processing > deubiquinating protease (OTU1)
Species: Amborella trichopoda
Database: MapMan bin assignment (PLAZA 5.0)
Identifier: 19.2.4.2.3.3
Parent bin: Protein homeostasis > ubiquitin-proteasome system > membrane-associated protein degradation > ER-associated protein degradation (ERAD) > substrate processing

Genes assigned to this bin (1):
- ATR0582G144
